# Alanine, aspartate and glutamate metabolism - Flavobacterium magnum
KEGG pathway fmg00250
Organism: Flavobacterium magnum (Prokaryotes > Bacteria > Bacteroidota > Flavobacterium)
Derived from the reference map by orthology, which does not show that the pathway is active here.
Only part of this genome's gene assignments is listed here.
Class: Metabolism > Amino acid metabolism

## Reactions
Succinate semialdehyde => Succinate. Succinate semialdehyde + NAD+ + H2O <=> Succinate + NADH + H+ (R00713, EC 1.2.1.16). Catalysed by succinate-semialdehyde dehydrogenase / glutarate-semialdehyde dehydrogenase: HYN48_12220.
Succinate semialdehyde => Succinate. Succinate semialdehyde + NADP+ + H2O <=> Succinate + NADPH + H+ (R00714, EC 1.2.1.16, 1.2.1.79). Catalysed by succinate-semialdehyde dehydrogenase / glutarate-semialdehyde dehydrogenase: HYN48_12220.
L-Glutamate => L-Glutamine. ATP + L-Glutamate + Ammonia <=> ADP + Orthophosphate + L-Glutamine (R00253, EC 6.3.1.2). Catalysed by glutamine synthetase: HYN48_09975.
L-Glutamine => Ammonia + L-Glutamate. L-Glutamine + H2O <=> L-Glutamate + Ammonia (R00256, EC 6.3.5.5). Catalysed by carbamoyl-phosphate synthase large subunit: HYN48_14840.
L-Glutamine => Carbamoyl phosphate. 2 ATP + L-Glutamine + HCO3- + H2O <=> 2 ADP + Orthophosphate + L-Glutamate + Carbamoyl phosphate (R00575, EC 6.3.5.5). Catalysed by carbamoyl-phosphate synthase large subunit: HYN48_14840.
2-Oxoglutaramate => 2-Oxoglutarate. 2-Oxoglutaramate + H2O <=> 2-Oxoglutarate + Ammonia (R00269, EC 3.5.1.3). Catalysed by omega-amidase: HYN48_04145.
L-Glutamine => D-Glucosamine 6-phosphate. L-Glutamine + D-Fructose 6-phosphate <=> L-Glutamate + D-Glucosamine 6-phosphate (R00768, EC 2.6.1.16). Catalysed by glutamine---fructose-6-phosphate transaminase (isomerizing): glmS (HYN48_04855).
L-Glutamine => 5-Phosphoribosylamine. 5-Phosphoribosylamine + Diphosphate + L-Glutamate <=> L-Glutamine + 5-Phospho-alpha-D-ribose 1-diphosphate + H2O (R01072, EC 2.4.2.14). Catalysed by amidophosphoribosyltransferase: HYN48_03125.
(S)-1-Pyrroline-5-carboxylate <=> L-Glutamate. (S)-1-Pyrroline-5-carboxylate + NAD+ + 2 H2O <=> L-Glutamate + NADH + H+ (R00707, EC 1.2.1.88). Catalysed by 1-pyrroline-5-carboxylate dehydrogenase: pruA (HYN48_01580).
(S)-1-Pyrroline-5-carboxylate <=> L-Glutamate. (S)-1-Pyrroline-5-carboxylate + NADP+ + 2 H2O <=> L-Glutamate + NADPH + H+ (R00708, EC 1.2.1.88). Catalysed by 1-pyrroline-5-carboxylate dehydrogenase: pruA.
2-Oxosuccinamate => Oxaloacetate. 2-Oxosuccinamate + H2O <=> Oxaloacetate + Ammonia (R00348, EC 3.5.1.3). Catalysed by omega-amidase: HYN48_04145.
L-Aspartate <=> Oxaloacetate. L-Aspartate + 2-Oxoglutarate <=> Oxaloacetate + L-Glutamate (R00355, EC 2.6.1.1). Catalysed by aspartate aminotransferase: HYN48_01605, HYN48_14480.
L-Asparagine => L-Aspartate. L-Asparagine + H2O <=> L-Aspartate + Ammonia (R00485, EC 3.5.1.1). Catalysed by L-asparaginase / beta-aspartyl-peptidase: HYN48_08460.
L-Aspartate <=> L-Asparagine. ATP + L-Aspartate + L-Glutamine + H2O <=> AMP + Diphosphate + L-Asparagine + L-Glutamate (R00578, EC 6.3.5.4). Catalysed by asparagine synthase (glutamine-hydrolysing): asnB (HYN48_07580).
L-Aspartate => N6-(1,2-Dicarboxyethyl)-AMP. GTP + IMP + L-Aspartate <=> GDP + Orthophosphate + N6-(1,2-Dicarboxyethyl)-AMP (R01135, EC 6.3.4.4). Catalysed by adenylosuccinate synthase: HYN48_14710.
N6-(1,2-Dicarboxyethyl)-AMP => Fumarate. N6-(1,2-Dicarboxyethyl)-AMP <=> Fumarate + AMP (R01083, EC 4.3.2.2). Catalysed by adenylosuccinate lyase: HYN48_09300.
L-Aspartate => N-Carbamoyl-L-aspartate. Carbamoyl phosphate + L-Aspartate <=> Orthophosphate + N-Carbamoyl-L-aspartate (R01397, EC 2.1.3.2). Catalysed by aspartate carbamoyltransferase catalytic subunit: HYN48_12870.
